A6IE11
Organism: Rattus norvegicus (translated from human by orthology)
Identifier: A6IE11

Regulation collected from pathway and interaction resources:
- A0A0G2JSI8 regulates transcription of A6IE11 [HTRIdb; PMID 20610535]
- Foxp3 regulates transcription of A6IE11 [HTRIdb; PMID 20554955]